Heme A biosynthesis in Staphylococcus saccharolyticus

Class: Porphyrin-containing compound metabolism. Proteins placed by automatic annotation (unreviewed entries).

Sub-pathway: heme A from heme O
Step 1 of 1: heme a synthase (EC 1.17.99.9). Genes: ctaA (NCTC11807_01925, A0A380H6G0)
  Fe(II)-heme o + 2 A + H2O = Fe(II)-heme a + 2 AH2 [RHEA:63388]
